EMBL GEMs Geodermatophilus soli DSM 45843, a genome-scale metabolic model of Geodermatophilus soli DSM 45843: subsystems with one or two reactions
The model file names no subsystems; reactions are grouped by the subsystem or pathway that their identifiers have in BiGG, VMH, KEGG or MetaCyc, so a group may be only a fragment of its pathway.

- CoA + 3-Oxoadipyl-CoA => Acetyl-CoA + Succinyl-CoA in the cytosol. 3-oxoadipyl-CoA thiolase (EC 2.3.1.174), encoded by WP_091247134.1 or WP_091247478.1.
Subsystem: Benzoate degradation

- 4-Aminobutanal + H2O + NADP+ => 4-Aminobutanoate + 2 H+ + NADPH in the cytosol. 4-Aminobutyraldehyde:NAD+ oxidoreductase (EC 1.2.1.3), encoded by WP_091240596.1.
Subsystem: Urea cycle and metabolism of amino groups

- N-Acetyl-D-glucosamine 6-phosphate <=> N-Acetyl-D-glucosamine 1-phosphate in the cytosol. Phosphoacetylglucosamine mutase (EC 5.4.2.3), encoded by WP_091238731.1.
Subsystem: Aminosugars metabolism

- Acetyl phosphate + H2O => Acetate + H+ + Phosphate in the cytosol. Acylphosphatase (2) (EC 3.6.1.7), encoded by WP_091242799.1.
Subsystem: Pyruvate Met

- DAMP + DATP <=> 2 DADP in the cytosol. Adenylate kinase (d form), encoded by WP_091238777.1.
- ATP + H+ + Sulfate => Adenosine 5'-phosphosulfate + Diphosphate in the cytosol. Sulfate adenylyltransferase (EC 2.7.7.4), encoded by WP_091250177.1 and WP_091250377.1.
Subsystem: Nucleotides

- Adenosine + GTP => AMP + GDP + H+ in the cytosol. Adenosine kinase, encoded by WP_091245628.1.
- Adenosine + DGTP => AMP + DGDP + H+ in the cytosol. Adenosine kinase, encoded by WP_091245628.1.
Subsystem: Purine synthesis

- 5-amino-1-(5-phospho-D-ribosyl)imidazole + CO2 <=> 5-amino-1-(5-phospho-D-ribosyl)imidazole-4-carboxylate + H+ in the cytosol. Phosphoribosylaminoimidazole carboxylase (EC 4.1.1.21), encoded by (WP_091242131.1 and WP_091243407.1) or (WP_091243404.1 and WP_091243407.1).
Subsystem: IMP Biosynthesis

- 2-Demethylmenaquinone 8 + S-Adenosyl-L-methionine + H+ => S-Adenosyl-L-homocysteine + Menaquinol 8 in the cytosol. S-adenosylmethione:2-demthylmenaquinone methyltransferase (menaquinone 8), encoded by WP_091239432.1.
Subsystem: Ubiquinone Biosynthesis

- Betaine aldehyde + H2O + NAD+ => Glycine betaine + 2 H+ + NADH in the cytosol. Betaine-aldehyde dehydrogenase (EC 1.2.1.8), encoded by WP_091240122.1 or WP_091240586.1 or WP_091247055.1.
- Glycine + H+ + Lipoylprotein => CO2 + S Aminomethyldihydrolipoylprotein in the cytosol. Glycine-cleavage complex (EC 1.4.4.2), encoded by WP_091241618.1.
Subsystem: Glycine, serine and threonine metabolism

- Betaine aldehyde + H2O + NADP+ => Glycine betaine + 2 H+ + NADPH in the cytosol. Betaine-aldehyde dehydrogenase (EC 1.2.1.8), encoded by WP_091240122.1 or WP_091240586.1 or WP_091247055.1.
Subsystem: Alternate Carbon and Nitrogen source, Amines and Polyamines Metabolism

- NAD+ + R R 2 3 Butanediol <=> H+ + NADH + R Acetoin in the cytosol. R R  butanediol dehydrogenase (EC 1.1.1.4), encoded by WP_091240557.1.
- CO2 + H2O <=> H+ + Bicarbonate in the cytosol. HCO3 equilibration reaction (EC 4.2.1.1), encoded by WP_091238744.1 (can also be spontaneous).
Subsystem: Butanoate metabolism

- Choline + NAD+ => Betaine aldehyde + H+ + NADH in the cytosol. Choline dehydrogenase (EC 1.1.1.1), encoded by WP_091248476.1.
Subsystem: Other Amino Acid Metabolism

- DCMP + H+ + H2O <=> DUMP + Ammonium in the cytosol. DCMP deaminase (EC 3.5.4.12), encoded by WP_091240210.1 or WP_091248340.1.
- Cytosine + Alpha-D-Ribose 1-phosphate => Cytidine + Phosphate in the cytosol. Pyrimidine-nucleoside phosphorylase (cytosine) (EC 2.4.2.2), no gene assigned.
Subsystem: Pyrimidine metabolism

- Dihydroneopterin => Glycolaldehyde + 2 Amino 4 hydroxy 6 hydroxymethyl 7 8 dihydropteridine in the cytosol. Dihydroneopterin aldolase, no gene assigned.
Subsystem: Folate biosynthesis

- CoA + 2 H2O + 1,2-Dihydroxy-1,2-dihydrophenylacetyl-CoA => (3S)-3-Hydroxyadipyl-CoA + Acetyl-CoA + H+ + H2 in the cytosol. 1,2-Dihydroxy-1,2-dihydrophenylacetyl-CoA Hydratase/Isomerase/Ketothiolase complex, encoded by (WP_091237932.1 and WP_091244372.1 and WP_091247478.1) or (WP_091244372.1 and WP_091244745.1 and WP_091247478.1).
Subsystem: Phenylacetyl-CoA pathway

- GTP + 3 H2O => Formate + 2 H+ + Diphosphate + 2 5 Diamino 6 hydroxy 4 5 phosphoribosylamino pyrimidine in the cytosol. GTP cyclohydrolase II, encoded by WP_091240115.1 or WP_091245181.1.
- H+ + H2O + 2 5 Diamino 6 hydroxy 4 5 phosphoribosylamino pyrimidine => 5-Amino-6-(5'-phosphoribosylamino)uracil + Ammonium in the cytosol. Diaminohydroxyphosphoribosylaminopyrimidine deaminase, encoded by WP_091245722.1.
Subsystem: Riboflavin metabolism

- 3 H+ + Malonyl-[acyl-carrier protein] + 2 NADPH + Octadecanoyl-ACP (n-C18:0ACP) => Acyl carrier protein + CO2 + H2O + 2 NADP+ + Eicosanoyl-ACP (n-C20:0) in the cytosol. Fatty acid biosynthesis (n-C20:0), no gene assigned.
Subsystem: Fatty acid synthesis

- NADP+ + Reduced ferredoxin <=> H+ + NADPH + Oxidized ferredoxin in the cytosol. FRDO (EC 1.18.1.2), encoded by WP_091238912.1 and WP_091239429.1.
Subsystem: Respiratory chain

- 5,6,7,8-Tetrahydrofolate + S Aminomethyldihydrolipoylprotein => 5,10-Methylenetetrahydrofolate + Ammonium + Dihydrolipolprotein in the cytosol. Glycine cleavage complex (EC 2.1.2.10), encoded by WP_091248692.1.
Subsystem: One carbon pool by folate

- D-Glucarate [extracellular space] + H+ [extracellular space] <=> D-Glucarate [cytosol] + H+ [cytosol]. D-glucarate transport via proton symport, reversible, no gene assigned.
Subsystem: Putative Transporters

- Glycolate + O2 => Glyoxylate + Hydrogen peroxide in the cytosol. Glycolate oxidase (EC 1.1.3.15), encoded by WP_091247762.1 or WP_091250730.1.
- Glyoxylate + H2O + NAD+ => 2 H+ + NADH + Oxalate in the cytosol. Glyoxylate oxidase, encoded by WP_091240596.1 or WP_091243500.1.
Subsystem: Glyoxylate and dicarboxylate metabolism

- Guanosine + H2O => Guanine + D-Ribose in the cytosol. Gnnuc (EC 3.2.2.8), encoded by WP_091247429.1.
- ATP + IDP => ADP + ITP in the cytosol. Nucleoside diphosphate kinase  ATPIDP (EC 2.7.4.6), encoded by WP_091245029.1.
Subsystem: Purine metabolism

- 2 Reduced glutathione + Hydrogen peroxide => Oxidized glutathione + 2 H2O in the cytosol. Glutathione peridoxase (EC 1.11.1.9), encoded by WP_091240712.1.
Subsystem: Glutathione metabolism

- Hydroxymethylglutaryl CoA => Acetoacetate + Acetyl-CoA in the cytosol. Hydroxymethylglutaryl-CoA lyase (EC 4.1.3.4), encoded by WP_091240134.1 or WP_091250504.1.
Subsystem: Terpenoid backbone biosynthesis

- Isocitrate + NAD+ <=> 2-Oxoglutarate + CO2 + NADH in the cytosol. Isocitrate dehydrogenase (NAD) (EC 1.1.1.41), encoded by WP_091242003.1.
Subsystem: Citrate cycle (TCA cycle)

- H+ [extracellular space] + Isocitrate [extracellular space] <=> H+ [cytosol] + Isocitrate [cytosol]. Isocitrate transport inout via proton symport, encoded by WP_091241694.1.
Subsystem: ICIT transport

- Potassium [cytosol] + H+ [extracellular space] => H+ [cytosol] + Potassium [extracellular space]. Potassium transport out via proton antiport, encoded by WP_091245997.1 or WP_091246001.1 or WP_091246013.1 or WP_091246411.1.
- Nitrite [cytosol] => Nitrite [extracellular space]. Nitrite transport, extracellular, encoded by WP_091249771.1.
Subsystem: Channel-type facilitator

- H+ + NADPH + 0.5 O2 => H2O + NADP+ in the cytosol. Mehler reaction (EC 1.6.3.2), encoded by WP_091250500.1.
Subsystem: Photosynthesis

- D-Glucose 6-phosphate => 1D-myo-Inositol 1-phosphate in the cytosol. Myo Inositol 1 phosphate synthase (EC 5.5.1.4), encoded by WP_091242691.1 or WP_091247604.1.
Subsystem: Inositol phosphate metabolism

- CoA + NAD+ + Propanal <=> H+ + NADH + Propanoyl-CoA in the cytosol. Methylmalonate-semialdehyde dehydrogenase (propanol) (EC 1.2.1.87), encoded by WP_091241650.1.
Subsystem: 1 2 Propanediol Catabolism

- CoA + Malonate semialdehyde + NAD+ => Acetyl-CoA + CO2 + NADH in the cytosol. Methylmalonate-semialdehyde dehydrogenase (malonic semialdehyde) (EC 1.2.1.27), encoded by WP_091241650.1.
Subsystem: Inositol Metabolism

- Maltoheptaose => Maltooligosyltrehalose in the cytosol. MOTS, encoded by WP_091249647.1.
- H2O + Maltooligosyltrehalose => Maltopentaose + Trehalose in the cytosol. MOTH, encoded by WP_091249499.1.
Subsystem: Sugar Metabolism

- 3 H+ [cytosol] + NADH [cytosol] + Ubiquinone [cytosol] => NAD+ [cytosol] + 2 H+ [extracellular space] + Ubiquinol [cytosol]. NADH dehydrogenase, encoded by WP_091249188.1.
Subsystem: Energy Metabolism

- ATP + Deamino-NAD+ + L-Glutamine + H2O => AMP + L-Glutamate + H+ + NAD+ + Diphosphate in the cytosol. Nicotinate-mononucleotide adenylyltransferase (EC 6.3.5.1), encoded by WP_091246645.1.
- H2O + NMN => Phosphate + N Ribosylnicotinamide C11H15N2O5 in the cytosol. Nicotinamide ribonucleotide phosphohydrolase (EC 3.1.3.5), no gene assigned.
Subsystem: NAD Metabolism

- H+ + Nicotinate + 5-Phospho-alpha-D-ribose 1-diphosphate => Nicotinate D-ribonucleotide + Diphosphate in the cytosol. NAPRTase (EC 2.4.2.11), encoded by WP_091244276.1.
Subsystem: Nicotinate and nicotinamide metabolism

- H+ + Ammonia <=> Ammonium in the cytosol. Ammomnium proton dissociation, spontaneous (no gene).
Subsystem: Other

- ATP + H2O => ADP + H+ + Phosphate in the cytosol. Nucleoside-triphosphatase (ATP) (EC 3.6.4.9), encoded by WP_091241448.1 or WP_091243055.1 or WP_091250686.1.
- ATP + H2O => ADP + H+ + Phosphate in the cytosol. ATP maintenance requirement (EC 3.6.1.15, 3.6.1.3, 3.6.1.5), spontaneous (no gene).
Subsystem: Biomass and maintenance functions

- H+ + Oxalate => CO2 + Formate in the cytosol. Oxalate decarboxylase (EC 4.1.1.2), no gene assigned.
Subsystem: Photorespiration/Glyoxylate Degredation

- H+ + Pyruvate + Lipoamide => CO2 + S-Acetyldihydrolipoamide in the cytosol. Pyruvate dehydrogenase (lipoamide) (EC 1.2.4.1), encoded by WP_091249999.1 and WP_091250133.1.
- CoA + S-Acetyldihydrolipoamide <=> Acetyl-CoA + Dihydrolipoamide in the cytosol. Pyruvate dehydrogenase (dihydrolipoamide) reversible (EC 2.3.1.12), no gene assigned.
Subsystem: Gluconeogenesis

- H2 + O2 + Phenylacetyl-CoA => 1,2-Dihydroxy-1,2-dihydrophenylacetyl-CoA in the cytosol. Phenylacetyl-CoA oxygenase/reductase, encoded by WP_091244384.1 and WP_091244387.1 and WP_091244390.1 and WP_091244977.1 and WP_091244980.1.
Subsystem: Phenylalanine metabolism

- ATP + Diphosphate => ADP + Inorganic triphosphate in the cytosol. Polyphosphate kinase, encoded by WP_091240497.1 or WP_091243161.1.
- ATP + Phosphate => ADP + Diphosphate in the cytosol. Polyphosphate kinase, encoded by WP_091240497.1.
Subsystem: Respiration

- D-4'-Phosphopantothenate + ATP + L-Cysteine => N-((R)-4-Phosphopantothenoyl)-L-cysteine + AMP + H+ + Diphosphate in the cytosol. 4'-Phosphopantothenate:L-cysteine ligase (EC 6.3.2.5), encoded by WP_091245207.1.
Subsystem: CoA Biosynthesis

- O2 + Pyridoxine => Hydrogen peroxide + Pyridoxal in the cytosol. Pyridoxine oxidase (EC 1.4.3.5), encoded by WP_091243922.1 or WP_091244490.1.
Subsystem: Vitamin B6 metabolism

- H2O + Raffinose => D-Fructose + Melibiose in the cytosol. Raffinose hydrolyzing enzyme (EC 3.2.1.26), encoded by WP_091246388.1.
Subsystem: Raffinose Metabolism

- H2O + Raffinose => D-Fructose + Melibiose in the periplasm. Raffinose hydrolase (EC 3.2.1.26), encoded by WP_091246388.1.
Subsystem: Alternate Carbon source

- H+ [extracellular space] + L-Rhamnose [extracellular space] => H+ [cytosol] + L-Rhamnose [cytosol]. L-rhamnose transport via proton symport, no gene assigned.
- NAD+ + D-Sorbitol => D-Fructose + H+ + NADH in the cytosol. D sorbitol dehydrogenase  D fructose producing (EC 1.1.1.15), encoded by WP_091240109.1 or WP_091240144.1.
Subsystem: Fructose and mannose metabolism

- H+ [extracellular space] + D-Sorbitol [extracellular space] => H+ [cytosol] + D-Sorbitol [cytosol]. D sorbitol transport in via proton symport, no gene assigned.
Subsystem: Secondary transporters

- Isochorismate + Succinic semialdehyde => 2-Succinyl-6-hydroxy-2,4-cyclohexadiene-1-carboxylate + Pyruvate in the cytosol. SHCHCS, encoded by WP_091238976.1.
- Fe2+ + Sirohydrochlorin 2 => 2 H+ + Siroheme in the cytosol. SHCHF2, encoded by WP_091246103.1.
Subsystem: Cofactor Metabolism

- H+ + NADPH + Succinyl-CoA <=> CoA + NADP+ + Succinic semialdehyde in the cytosol. Succinyl-coA reductase (NADPH) (EC 1.2.1.76), encoded by WP_091246389.1.
Subsystem: Oxidoreduction of electron transfer metabolites

- ATP [cytosol] + H2O [cytosol] + Sucrose [extracellular space] => ADP [cytosol] + H+ [cytosol] + Phosphate [cytosol] + Sucrose [cytosol]. Sucrose transport in via ABC transport, no gene assigned.
Subsystem: SUC transport

- Hydrogen peroxide + Reduced thioredoxin => 2 H2O + Oxidized thioredoxin in the cytosol. Hydrogen peroxide reductase (thioredoxin) (EC 1.11.1.16), encoded by (WP_091243126.1 and WP_091244314.1) or (WP_091244314.1 and WP_091246075.1) or (WP_091244314.1 and WP_091247593.1).
Subsystem: Cofactor and Prosthetic Group Metabolism

- H2O + Thiamin => 4-Amino-5-hydroxymethyl-2-methylpyrimidine + 4-Methyl-5-(2-hydroxyethyl)-thiazole + H+ in the cytosol. Thiaminase (EC 3.5.99.2), encoded by WP_091247637.1.
Subsystem: Thiamine metabolism

- 2-Oxoglutarate + L-Tryptophan <=> L-Glutamate + Indolepyruvate in the cytosol. Tryptophan transaminase (EC 2.6.1.27), encoded by WP_091245128.1 or WP_091246162.1 or WP_091247708.1.
Subsystem: Tryptophan metabolism

- H2O + UDP-N-acetyl-D-glucosamine => N-Acetyl-D-mannosamine + H+ + UDP in the cytosol. UDP-N-acetyl-D-glucosamine 2-epimerase (Hydrolysis) (EC 5.1.3.7), encoded by WP_091242058.1 or WP_091243613.1.
Subsystem: Aminosugar metabolism

- 2 H+ + H2O + Urea => CO2 + 2 Ammonium in the cytosol. Urease (EC 3.5.1.5), encoded by WP_091246808.1 and WP_091246809.1 and WP_091246811.1.
Subsystem: UREA CYCLE

- 2 H2O + O2 + Urate => Allantoin + CO2 + Hydrogen peroxide in the cytosol. Uricase (EC 1.7.3.3), encoded by WP_091240526.1 or (WP_091239079.1 and WP_091245144.1 and WP_091247309.1 and WP_091247310.1).
Subsystem: Nucleotides and nucleic acids